Organism: Hymenobacter ginkgonis. Proteins placed by automatic annotation (unreviewed entries).

Other members. Genes: GO988_10775 (A0A7K1TEH5)

Pathway: UMP biosynthesis via salvage pathway (pyrimidine metabolism) in Hymenobacter ginkgonis.
